N-acetylneuraminate metabolism in Geofilum rubicundum JCM 15548

Class: Amino-sugar metabolism. Proteins placed by automatic annotation (unreviewed entries).

Member: N-acylneuraminate cytidylyltransferase (EC 2.7.7.43). Genes: JCM15548_1624 (A0A0E9LTA1)
  an N-acylneuraminate + CTP = a CMP-N-acyl-beta-neuraminate + diphosphate [RHEA:11344]
